Organism: Mus musculus (translated from human by orthology)

Regulation collected from pathway and interaction resources:
Abl1 (Tyrosine-protein kinase ABL1) acts on [this gene product] [Lit-BM-17, PhosphoPoint; PMID 8943360]
Ar (Androgen receptor) regulates transcription of [this gene product] [HTRIdb; PMID 20610535]
Foxp3 (Forkhead box protein P3) regulates transcription of [this gene product] [HTRIdb; PMID 20554955]
Binding partners, no direction known: Bmi1 [HINT, InnateDB, IntAct; PMID 33961781, 34316702, 24457600]; E2f2 [HPRD, Lit-BM-17, SPIKE, Wang; PMID 12411495, 16189514]; E2f3 [HPRD, Lit-BM-17, Wang; PMID 12411495]; E2f6 [HINT, HPRD, IntAct, Lit-BM-17, SPIKE; PMID 11171983, 33961781, 12411495, 26186194, 27705803, 16189514]; Fadd [HPRD, SPIKE; PMID 11395500, 16189514]; Fus [HINT, IntAct; PMID 34316702, 32814053]; Gabpb1 [HPRD, Lit-BM-17; PMID 11953439]; Mdm2 [IntAct, Lit-BM-17, SPIKE; PMID 19098711]; Ring1 [HINT, HPRD, HuRI, IntAct, Lit-BM-17, SPIKE; PMID 10369680, 16943429, 17070805, 30217970, 33961781, 34133714, 34316702, 35271311, 16189514, 25416956, 32296183, 22325352, 26186194, 27705803]; Rnf2 [DIP, HINT, HPRD, HuRI, InnateDB, IntAct; PMID 20696397, 16943429, 26496610, 33961781, 34316702, 10369680, 17070805, 24457600, 32296183]; Tp53 [HINT, IntAct, SPIKE; PMID 19098711, 34316702]; Ubc [HINT, IntAct, Lit-BM-17, SPIKE; PMID 17070805, 29320735]; Yy1 [HINT, HPRD, Lit-BM-17, SPIKE, Wang; PMID 10369680, 11953439, 16189514]

Target: Rybp
Identifier: Q8CCI5
Protein name: RING1 and YY1-binding protein